Organism: Methanohalophilus mahii DSM 5219, genome GCF_000025865.1 (Euryarchaeota); 1 of 8 orthologous groups of one pathway present.

- RpiA, Ribose 5-phosphate isomerase A (COG0120; EC 5.3.1.6): MMAH_RS04290 (WP_013037314.1, 230 aa)
Not found in this genome: Zwf (COG0364), Pgl (COG0363), Gnd (COG0362), Rpe (COG0036), RpiB (COG0698), TktA (COG0021), TalB (COG0176)

Pathway or system: Pentose phosphate pathway.
